# Amoebiasis - Phocoena phocoena (harbor porpoise)
KEGG pathway pphc05146
Organism: Phocoena phocoena (harbor porpoise) (Eukaryotes > Animals > Mammals > Artiodactyla)
Genes are placed on KEGG's reference pathway by orthology. The organism may not use every step.
Only part of this genome's gene assignments is listed here.
Class: Human Diseases > Infectious disease: parasitic

[Interactions and regulation (reference wiring, genes placed by orthology)]
  HSPB1 indirectly inhibits NFKB1/RELA.
  GNAQ/GNA11 indirectly activates PLCB2 group (PLCB2, PLCB3, PLCB1, PLCB4).
  PLCB2 group activates PRKCA/PRKCB/PRKCG via Diacylglycerol.
  GNAS/GNAL/136134397 [GNAS] indirectly activates ADCY1.
  IL1B activates IL1R1/IL1R2.
  IL1R1/IL1R2 indirectly activates NFKB1/RELA.
  The complex of CD14 + TLR2/TLR4 indirectly activates NFKB1/RELA.
  ITGB2/ITGAM activates PIK3R1 group (PIK3R1, PIK3R2, PIK3R3, PIK3CB, PIK3CA, PIK3CD).
  PIK3R1 group indirectly activates Hydrogen peroxide.
  136132491 [SERPINB] inhibits 136118413 [CTSG].

[Genes]
  PIK3CB (136121894): phosphatidylinositol-4,5-bisphosphate 3-kinase catalytic subunit alpha/beta/delta [K00922; EC 2.7.1.153]
  PIK3CA (136122218): phosphatidylinositol-4,5-bisphosphate 3-kinase catalytic subunit alpha/beta/delta [K00922; EC 2.7.1.153]
  PIK3CD (136137001): phosphatidylinositol-4,5-bisphosphate 3-kinase catalytic subunit alpha/beta/delta [K00922; EC 2.7.1.153]
  136118413: cathepsin G-like [K01319; EC 3.4.21.20]
  ARG1 (136131783): arginase [K01476; EC 3.5.3.1]
  ARG2 (136142298): arginase [K01476; EC 3.5.3.1]
  CASP3 (136141701): caspase 3 [K02187; EC 3.4.22.56]
  NFKB1 (136123425): nuclear factor NF-kappa-B p105 subunit [K02580]
  PIK3R1 (136120986): phosphoinositide-3-kinase regulatory subunit alpha/beta/delta [K02649]
  PIK3R2 (136121133): phosphoinositide-3-kinase regulatory subunit alpha/beta/delta [K02649]
  PIK3R3 (136139988): phosphoinositide-3-kinase regulatory subunit alpha/beta/delta [K02649]
  PRKCA (136138678): classical protein kinase C alpha type [K02677; EC 2.7.11.13]
  TNF (136130037): (RefSeq) tumor necrosis factor [K03156]
  C8A (136132951): complement component 8 subunit alpha [K03997]
  C8B (136123077): complement component 8 subunit beta [K03998]
  C8G (136125173): complement component 8 subunit gamma [K03999]
  C9 (136121267): complement component 9 [K04000]
  PRKACA (136120671): protein kinase A [K04345; EC 2.7.11.11]
  PRKACB (136126694): protein kinase A [K04345; EC 2.7.11.11]
  IL1R1 (136133724): (RefSeq) interleukin-1 receptor type 1 isoform X1 [K04386]
  IL1R2 (136134048): (RefSeq) interleukin-1 receptor type 2 [K04387]
  CD14 (136119893): monocyte differentiation antigen CD14 [K04391]
  HSPB1 (136134388): heat shock protein beta-1 [K04455]
  IL1B (136134031): (RefSeq) interleukin-1 beta isoform X1 [K04519]
  GNAS (136134396): guanine nucleotide-binding protein G(s) subunit alpha [K04632]
  136134397: guanine nucleotide-binding protein G(s) subunit alpha [K04632]
  GNAL (136132429): guanine nucleotide-binding protein G(olf) subunit alpha [K04633]
  GNAQ (136124484): guanine nucleotide-binding protein G(q) subunit alpha [K04634]
  GNA11 (136120669): guanine nucleotide-binding protein subunit alpha-11 [K04635]
  IFNG (136130509): (RefSeq) interferon gamma [K04687]
  RELA (136127446): transcription factor p65 [K04735]
  IL6 (136128097): (RefSeq) interleukin-6 isoform X1 [K05405]
  IL12A (136122922): (RefSeq) interleukin-12 subunit alpha [K05406]
  IL12B (136119957): (RefSeq) interleukin-12 subunit beta [K05425]
  CSF2 (136120053): (RefSeq) granulocyte-macrophage colony-stimulating factor [K05427]
  IL10 (136132219): (RefSeq) interleukin-10 [K05443]
  136123157: growth-regulated alpha protein-like [K05505]
  136123158: growth-regulated alpha protein [K05505]
  136123415: growth-regulated alpha protein-like [K05505]
  LAMC1 (136138286): laminin, gamma 1 [K05635]
  LAMB1 (136128445): laminin, beta 1 [K05636]
  LAMA2 (136131848): laminin, alpha 1/2 [K05637]
  LAMA1 (136132578): laminin, alpha 1/2 [K05637]
  ACTN4 (136140435): actinin alpha 1/4 [K05699]
  ACTN1 (136142204): actinin alpha 1/4 [K05699]
  VCL (136136352): vinculin [K05700]
  FN1 (136125955): fibronectin 1 [K05717]
  PTK2 (136137121): focal adhesion kinase 1 [K05725; EC 2.7.10.2]
  PLCB2 (136119099): phosphatidylinositol phospholipase C, beta [K05858; EC 3.1.4.11]
  PLCB3 (136127414): phosphatidylinositol phospholipase C, beta [K05858; EC 3.1.4.11]
  PLCB1 (136134846): phosphatidylinositol phospholipase C, beta [K05858; EC 3.1.4.11]
  PLCB4 (136135183): phosphatidylinositol phospholipase C, beta [K05858; EC 3.1.4.11]
  COL1A2 (136127864): collagen type I alpha [K06236]
  COL1A1 (136138667): collagen type I alpha [K06236]
  COL4A4 (136125443): collagen type IV alpha [K06237]
  COL4A3 (136125966): collagen type IV alpha [K06237]
  COL4A1 (136137480): collagen type IV alpha [K06237]
  COL4A2 (136137571): collagen type IV alpha [K06237]
  COL4A6 (136142223): collagen type IV alpha [K06237]
  COL4A5 (136142442): collagen type IV alpha [K06237]
  LAMA3 (136132563): laminin, alpha 3/5 [K06240]
  LAMA5 (136135449): laminin, alpha 3/5 [K06240]
  LAMA4 (136131867): laminin, alpha 4 [K06241]
  LAMB2 (136129939): laminin, beta 2 [K06243]
  LAMB3 (136127496): laminin, beta 3 [K06244]
  LAMB4 (136127877): laminin, beta 4 [K06245]
  LAMC2 (136120575): laminin, gamma 2 [K06246]
  LAMC3 (136125148): laminin, gamma 3 [K06247]
  136138620: T-cell surface glycoprotein CD1 [K06448]
  ITGAM (136135272): integrin alpha M [K06461]
  ITGB2 (136122158): integrin beta 2 [K06464]
  136143288: immunoglobulin heavy chain [K06856]
  RAB5A (136122170): Ras-related protein Rab-5A [K07887]
  RAB5B (136130705): Ras-related protein Rab-5B [K07888]
  RAB5C (136138068): Ras-related protein Rab-5C [K07889]
  RAB7A (136128887): Ras-related protein Rab-7A [K07897; EC 3.6.5.2]
  RAB7B (136138157): Ras-related protein Rab-7B [K07898]
  ADCY1 (136128092): adenylate cyclase 1 [K08041; EC 4.6.1.1]
  CXCL8 (136123330): (RefSeq) interleukin-8 [K10030]
  TLR2 (136123285): toll-like receptor 2 [K10159]
  TLR4 (136124689): toll-like receptor 4 [K10160]
  MUC2 (136127080): mucin-2 [K10955]
  NOS2 (136138061): nitric-oxide synthase, inducible [K13241; EC 1.14.13.39]
  TGFB1 (136141311): (RefSeq) transforming growth factor beta-1 proprotein isoform X1 [K13375]
  TGFB2 (136119939): (RefSeq) transforming growth factor beta-2 proprotein isoform X1 [K13376]
  TGFB3 (136119455): (RefSeq) transforming growth factor beta-3 proprotein [K13377]
  136132491: serpin B3-like [K13963]
  PRKCB (136134693): classical protein kinase C beta type [K19662; EC 2.7.11.13]
  PRKCG (136141461): classical protein kinase C gamma type [K19663; EC 2.7.11.13]
